Organism: Pseudochrobactrum algeriensis, genome GCF_018436245.1 (Alphaproteobacteria); 12 of 12 orthologous groups of one pathway present.

- ArgA, N-acetylglutamate synthase (COG1246; EC 2.3.1.1): KHQ09_RS07070 (WP_238481581.1, 148 aa)
- ArgJ, Glutamate N-acetyltransferase (ornithine transacetylase) (COG1364; EC 2.3.1.1;EC 2.3.1.35): KHQ09_RS14860 (WP_213599063.1, 413 aa)
- ArgB, N-acetylglutamate kinase (COG0548; EC 2.7.2.8): KHQ09_RS14060 (WP_022712483.1, 295 aa)
- ArgC, N-acetyl-gamma-glutamylphosphate reductase (COG0002; EC 1.2.1.38): KHQ09_RS07825 (WP_213597509.1, 310 aa)
- ArgD, Acetylornithine aminotransferase (COG0160; EC 2.6.1.11): KHQ09_RS03340 (WP_213596285.1, 1013 aa), KHQ09_RS13140 (WP_213598675.1, 450 aa)
- ArgD, Acetylornithine aminotransferase (COG4992; EC 2.6.1.11;EC 2.6.1.17): KHQ09_RS04960 (WP_121993728.1, 397 aa)
- ArgE, Acetylornithine deacetylase (COG0624; EC 3.5.1.16): KHQ09_RS01805 (WP_213600211.1, 466 aa), KHQ09_RS02220 (WP_213600274.1, 416 aa), KHQ09_RS02745 (WP_213596138.1, 463 aa), KHQ09_RS03270 (WP_213596266.1, 416 aa), KHQ09_RS08270 (WP_213597601.1, 429 aa), KHQ09_RS14105 (WP_213600024.1, 394 aa)
- CarA, Carbamoylphosphate synthase small subunit (COG0505; EC 6.3.5.5): KHQ09_RS12335 (WP_075656063.1, 406 aa)
- CarB, Carbamoylphosphate synthase large subunit (COG0458; EC 6.3.5.5): KHQ09_RS12345 (WP_151159818.1, 1163 aa)
- ArgF, Ornithine carbamoyltransferase (COG0078; EC 2.1.3.3): KHQ09_RS04965 (WP_213596751.1, 308 aa)
- ArgG, Argininosuccinate synthase (COG0137; EC 6.3.4.5): KHQ09_RS02550 (WP_116087138.1, 406 aa)
- ArgH, Argininosuccinate lyase (COG0165; EC 4.3.2.1): KHQ09_RS14520 (WP_213598984.1, 504 aa), KHQ09_RS16870 (WP_075653840.1, 466 aa)

Pathway or system: Arginine biosynthesis.
